Glyoxylate cycle in Nocardioides albus

Class: Carbohydrate metabolism. Proteins placed by automatic annotation (unreviewed entries).

Sub-pathway: (S)-malate from isocitrate
Step 2 of 2: malate synthase (EC 2.3.3.9). Genes: glcB (FHS12_001894, A0A7W5A3D3)
  glyoxylate + acetyl-CoA + H2O = (S)-malate + CoA + H(+) [RHEA:18181]
